EMBL GEMs Corynebacterium deserti GIMN1 010: Alanine and Aspartate Metabolism
Organism: Corynebacterium deserti GIMN1 010
7 reactions and 10 genes.
The model file names no subsystems; reactions are grouped by the subsystem or pathway that their identifiers have in BiGG, VMH, KEGG or MetaCyc, so a group may be only a fragment of its pathway.

reaction | equation | compartment | EC | gene rule | PMID
Alanine racemase | L-Alanine ⇌ D-Alanine | cytosol | 5.1.1.1 | WP_053546067.1 | -
D-Amino acid dehydrogenase | D-Alanine + Flavin adenine dinucleotide oxidized + H2O → Flavin adenine dinucleotide reduced + Ammonium + Pyruvate | cytosol | 1.4.99.1 | WP_053545927.1 | -
L-alanine transaminase | 2-Oxoglutarate + L-Alanine ⇌ L-Glutamate + Pyruvate | cytosol | 2.6.1.2 | WP_053544570.1 | -
Aspartate transaminase | 2-Oxoglutarate + L-Aspartate ⇌ L-Glutamate + Oxaloacetate | cytosol | 2.6.1.1 | WP_053545405.1 or WP_053545624.1 or WP_053545787.1 | -
L-asparaginase | L-Asparagine + H2O → L-Aspartate + Ammonium | cytosol | 3.5.1.38 | WP_053546187.1 | -
Asparagine synthase (glutamine-hydrolysing) | L-Aspartate + ATP + L-Glutamine + H2O → AMP + L-Asparagine + L-Glutamate + H+ + Diphosphate | cytosol | 6.3.5.4 | WP_053545319.1 | -
L-aspartase | L-Aspartate → Fumarate + Ammonium | cytosol | 4.3.1.1 | WP_053544879.1 or WP_053545851.1 | -